Target: PAPSS1
Organism: Homo sapiens
Evidence: text mining, prediction, high-throughput screens or automatic expansion of pathway diagrams; not curated as such by hand
Identifier: O43252
Protein name: Bifunctional 3'-phosphoadenosine 5'-phosphosulfate synthase 1

Text-mined or predicted regulation:
AR (Androgen receptor) regulates transcription of PAPSS1 [HTRIdb, ReMap, DoRothEA confidence D; PMID 20610535]
SP1 (Transcription factor Sp1) induces transcription of PAPSS1 [ExTRI; PMID 11396968]
SP2 (Transcription factor Sp2) induces transcription of PAPSS1 [ExTRI; PMID 11396968]
SP3 (Transcription factor Sp3) induces transcription of PAPSS1 [ExTRI; PMID 11396968]
Transcription factors without a cited paper, each regulates transcription of PAPSS1: CEBPA, E2F4, ETS1, GATA3, PRDM14, STAT1, TAL1, TFAP2C [PAZAR, DoRothEA confidence D]; CTCF [ARACNe-GTEx, PAZAR, DoRothEA confidence D]; EOMES, FOXO1, FOXP1, GATA2, HOXB13, MAFF, MAFG, MAFK, MYBL2, SETDB1, TEAD2 [ReMap, DoRothEA confidence D]; FOXA1 [PAZAR, ReMap, DoRothEA confidence B]